Guanine degradation in Novosphingobium malaysiense

Class: Purine metabolism. Proteins placed by automatic annotation (unreviewed entries).

Sub-pathway: xanthine from guanine
Step 1 of 1: guanine deaminase (EC 3.5.4.3). Genes: LK12_03005 (A0A0B1ZRT2)
  guanine + H2O + H(+) = xanthine + NH4(+) [RHEA:14665]
